Glycerolipid metabolism - Cedecea davisae
KEGG pathway cdav00561
Organism: Cedecea davisae (Prokaryotes > Bacteria > Enterobacteria > Cedecea)
Projected from a reference pathway through KEGG orthologs, so not all of it need apply to this organism.
Only part of this genome's gene assignments is listed here.
Class: Metabolism > Lipid metabolism

[Reactions]
sn-Glycerol 3-phosphate => 1-Acyl-sn-glycerol 3-phosphate. sn-Glycerol 3-phosphate + Acyl-CoA <=> 1-Acyl-sn-glycerol 3-phosphate + CoA (R00851, EC 2.3.1.15). Catalysed by glycerol-3-phosphate O-acyltransferase: plsB (ACG1VR_21555).
Glycerol => sn-Glycerol 3-phosphate. ATP + Glycerol <=> ADP + sn-Glycerol 3-phosphate (R00847, EC 2.7.1.30). Catalysed by glycerol kinase: glpK (ACG1VR_22480).
